A KEGG organism pathway
Organism: Bacillus tropicus (Prokaryotes > Bacteria > Bacilli > Bacillus)
Derived from the reference map by orthology, which does not show that the pathway is active here.
Only part of this genome's gene assignments is listed here.

Interactions and regulation (reference wiring, genes placed by orthology)
* Key: -> activation, -| inhibition, => induced expression, =| repressed expression, --- binding, -+- dissociation, ..> indirect effect, -/- lost interaction, ... state change.
* ptsP -> ptsH (phosphorylation)
* ptsH -> FJR70_20745 [crr]; FJR70_24530 [nagE]; FJR70_26475 [scrA]; the complex of treB + FJR70_20745 [crr]; the complex of celB/FJR70_07000 [celB] + FJR70_07005 [celA] group (FJR70_07005 [celA], FJR70_20175 [celA], FJR70_20200 [celA], FJR70_26340 [celA]) + FJR70_20165 [celC]/FJR70_20190 [celC]/FJR70_26335 [celC]; FJR70_04435 [ulaB]; ptsG (phosphorylation)
* FJR70_20745 [crr] is linked to D-Glucose 6-phosphate (relation type not given)
* ptsG is linked to D-Glucose 6-phosphate (relation type not given)
* FJR70_24530 [nagE] is linked to N-Acetyl-D-glucosamine 6-phosphate (relation type not given)
* FJR70_20745 [crr] is linked to Maltose 6'-phosphate/D-Glucose 6-phosphate (relation type not given)
* FJR70_26475 [scrA] is linked to Sucrose 6-phosphate (relation type not given)
* FJR70_20745 [crr] is linked to Arbutin 6-phosphate/Salicin 6-phosphate/6-Phospho-beta-D-glucosyl-(1,4)-D-glucose (relation type not given)
* FJR70_20745 [crr] is linked to N-Acetylmuramic acid 6-phosphate (relation type not given)
* The complex of treB + FJR70_20745 [crr] is linked to alpha,alpha'-Trehalose 6-phosphate (relation type not given)
* FJR70_04435 [ulaB] is linked to L-Ascorbate 6-phosphate (relation type not given)
* The complex of celB/FJR70_07000 [celB] + FJR70_07005 [celA] group + FJR70_20165 [celC]/FJR70_20190 [celC]/FJR70_26335 [celC] is linked to N,N'-Diacetylchitobiose 6'-phosphate/6-Phospho-beta-D-glucosyl-(1,4)-D-glucose (relation type not given)
* ptsH -> FJR70_11910 [fruA] (phosphorylation)
* D-Glucose is linked to FJR70_20745 [crr] (relation type not given)
* pfkB is linked to beta-D-Fructose 1,6-bisphosphate (relation type not given)
* N-Acetyl-D-glucosamine is linked to FJR70_24530 [nagE] (relation type not given)
* Maltose/D-Glucose is linked to FJR70_20745 [crr] (relation type not given)
* D-Glucose/D-Glucoside is linked to ptsG (relation type not given)
* Sucrose is linked to FJR70_26475 [scrA] (relation type not given)
* Arbutin/Salicin/Cellobiose is linked to FJR70_20745 [crr] (relation type not given)
* alpha,alpha-Trehalose is linked to the complex of treB + FJR70_20745 [crr] (relation type not given)
* N-Acetylmuramate is linked to FJR70_20745 [crr] (relation type not given)
* Ascorbate is linked to FJR70_04435 [ulaB] (relation type not given)
* Cellobiose/Chitobiose is linked to the complex of celB/FJR70_07000 [celB] + FJR70_07005 [celA] group + FJR70_20165 [celC]/FJR70_20190 [celC]/FJR70_26335 [celC] (relation type not given)

Genes
* pfkB (FJR70_11915): 1-phosphofructokinase [K00882; EC 2.7.1.56]
* FJR70_20165: PTS lactose/cellobiose transporter subunit IIA [K02759; EC 2.7.1.196, 2.7.1.205]
* FJR70_20190: PTS lactose/cellobiose transporter subunit IIA [K02759; EC 2.7.1.196, 2.7.1.205]
* FJR70_26335: PTS lactose/cellobiose transporter subunit IIA [K02759; EC 2.7.1.196, 2.7.1.205]
* FJR70_07005: PTS sugar transporter subunit IIB [K02760; EC 2.7.1.196, 2.7.1.205]
* FJR70_20175: PTS sugar transporter subunit IIB [K02760; EC 2.7.1.196, 2.7.1.205]
* FJR70_20200: PTS sugar transporter subunit IIB [K02760; EC 2.7.1.196, 2.7.1.205]
* FJR70_26340: PTS sugar transporter subunit IIB [K02760; EC 2.7.1.196, 2.7.1.205]
* FJR70_07000: PTS sugar transporter subunit IIC [K02761]
* celB (FJR70_20170): PTS cellobiose transporter subunit IIC [K02761]
* celB (FJR70_20195): PTS cellobiose transporter subunit IIC [K02761]
* FJR70_11910: PTS fructose transporter subunit IIC [K02770; EC 2.7.1.202]
* FJR70_20745: PTS glucose transporter subunit IIA [K02777; EC 2.7.1.-]
* ptsH (FJR70_13985): phosphocarrier protein HPr [K02784]
* FJR70_24530: PTS N-acetylglucosamine transporter subunit IIB [K02804; EC 2.7.1.193]
* FJR70_26475: PTS sugar transporter subunit IIC [K02810; EC 2.7.1.211]
* treB (FJR70_25385): PTS trehalose transporter subunit IIBC [K02819; EC 2.7.1.201]
* FJR70_04435: PTS sugar transporter subunit IIB [K02822; EC 2.7.1.194]
* ptsP (FJR70_13980): phosphoenolpyruvate--protein phosphotransferase [K08483; EC 2.7.3.9]
* FJR70_24175: PTS transporter subunit IICB [K20108; EC 2.7.1.208]
* ptsG (FJR70_13990): PTS glucose transporter subunit IIABC [K20118; EC 2.7.1.199]

This pathway is Phosphotransferase system (PTS) - Bacillus tropicus.
KEGG pathway btro02060
Class: Environmental Information Processing > Membrane transport

The phosphoenolpyruvate (PEP)-dependent phosphotransferase system (PTS) is a major mechanism used by bacteria for uptake of carbohydrates, particularly hexoses, hexitols, and disaccharides, where the source of energy is from PEP. The PTS consists of two general components, enzyme I (EI) and histidine phosphocarrier protein (HPr), and of membrane-bound sugar specific permeases (enzymes II). Each enzyme II (EII) complex consists of one or two hydrophobic integral membrane domains (domains C and D) and two hydrophilic domains (domains A and B). EII complexes may exist as distinct proteins or as a single multidomain protein. The PTS catalyzes the uptake of carbohydrates and their conversion into their respective phosphoesters during transport. There are four successive phosphoryl transfers in the PTS. Initial autophosphorylation of EI, using PEP as a substrate, is followed by transfer of the phosphoryl group from EI to HPr. EIIA catalyzes the self-phosphoryl transfer from HPr after which the phosphoryl group is transferred to histidine or cysteine residues of EIIB. The sugar is transported through the membrane-bound EIIC and is phosphorylated by the appropriate sugar-specific EIIB.
